Organism: Mus musculus (translated from human by orthology)
Evidence: text mining, prediction, high-throughput screens or automatic expansion of pathway diagrams; not curated as such by hand

Text-mined or predicted regulation:
1. Transcription factors without a cited paper, each regulates transcription of [this gene product]: Egr1, Fos [PAZAR, DoRothEA confidence D]

Target: Defb19
Identifier: Q8K3I8
Protein name: Beta-defensin 19